# Coenzyme metabolism > prenylquinone biosynthesis > accessory protein activities > accessory protein (COQ9)

Organism: Punica granatum
Source: MapMan bin assignment (PLAZA 5.0)

Genes assigned to this bin (1):
- PGR142G2674

Identifier: 7.8.5.3
Parent bin: Coenzyme metabolism > prenylquinone biosynthesis > accessory protein activities
